A KEGG organism pathway
Organism: Thiosulfativibrio zosterae (Prokaryotes > Bacteria > other Gammaproteobacteria > Thiosulfativibrio)
Genes are placed on KEGG's reference pathway by orthology. The organism may not use every step.

[Reactions]
* Succinate semialdehyde => Succinate. Succinate semialdehyde + NAD+ + H2O <=> Succinate + NADH + H+ (R00713, EC 1.2.1.16). Catalysed by succinate-semialdehyde dehydrogenase / glutarate-semialdehyde dehydrogenase: THMIRHAT_03230.
* Succinate semialdehyde => Succinate. Succinate semialdehyde + NADP+ + H2O <=> Succinate + NADPH + H+ (R00714, EC 1.2.1.16, 1.2.1.79). Catalysed by succinate-semialdehyde dehydrogenase / glutarate-semialdehyde dehydrogenase: THMIRHAT_03230.
* L-Glutamate <=> Ammonia + 2-Oxoglutarate. L-Glutamate + NADP+ + H2O <=> 2-Oxoglutarate + Ammonia + NADPH + H+ (R00248, EC 1.4.1.13). Catalysed by glutamate synthase (NADPH) large chain: gltB (THMIRHAT_02400); glutamate synthase (NADPH) small chain: gltD (THMIRHAT_02390).
* L-Glutamine + 2-Oxoglutarate => L-Glutamate. 2 L-Glutamate + NADP+ <=> L-Glutamine + 2-Oxoglutarate + NADPH + H+ (R00114, EC 1.4.1.13). Catalysed by glutamate synthase (NADPH) large chain: gltB; glutamate synthase (NADPH) small chain: gltD.
* L-Glutamate => L-Glutamine. ATP + L-Glutamate + Ammonia <=> ADP + Orthophosphate + L-Glutamine (R00253, EC 6.3.1.2). Catalysed by glutamine synthetase: THMIRHAT_06250.
* L-Glutamine => Ammonia + L-Glutamate. L-Glutamine + H2O <=> L-Glutamate + Ammonia (R00256, EC 6.3.5.5). Catalysed by carbamoyl-phosphate synthase large subunit: carB (THMIRHAT_16040); carbamoyl-phosphate synthase small subunit: carA (THMIRHAT_16050).
* L-Glutamine => Carbamoyl phosphate. 2 ATP + L-Glutamine + HCO3- + H2O <=> 2 ADP + Orthophosphate + L-Glutamate + Carbamoyl phosphate (R00575, EC 6.3.5.5). Catalysed by carbamoyl-phosphate synthase large subunit: carB; carbamoyl-phosphate synthase small subunit: carA.
* L-Glutamine => D-Glucosamine 6-phosphate. L-Glutamine + D-Fructose 6-phosphate <=> L-Glutamate + D-Glucosamine 6-phosphate (R00768, EC 2.6.1.16). Catalysed by glutamine---fructose-6-phosphate transaminase (isomerizing): glmS (THMIRHAT_20650).
* L-Glutamine => 5-Phosphoribosylamine. 5-Phosphoribosylamine + Diphosphate + L-Glutamate <=> L-Glutamine + 5-Phospho-alpha-D-ribose 1-diphosphate + H2O (R01072, EC 2.4.2.14). Catalysed by amidophosphoribosyltransferase: purF (THMIRHAT_16970).
* L-Alanine => Pyruvate. L-Alanine + Glyoxylate <=> Pyruvate + Glycine (R00369, EC 2.6.1.44). Catalysed by alanine-glyoxylate transaminase / serine-glyoxylate transaminase / serine-pyruvate transaminase: agxT (THMIRHAT_21780).
* L-Aspartate <=> Oxaloacetate. L-Aspartate + 2-Oxoglutarate <=> Oxaloacetate + L-Glutamate (R00355, EC 2.6.1.1). Catalysed by aspartate aminotransferase: aatA (THMIRHAT_05160).
* L-Aspartate => Oxaloacetate. L-Aspartate + H2O + Oxygen <=> Oxaloacetate + Ammonia + Hydrogen peroxide (R00357, EC 1.4.3.16). Catalysed by L-aspartate oxidase: nadB (THMIRHAT_12150).
* L-Asparagine => L-Aspartate. L-Asparagine + H2O <=> L-Aspartate + Ammonia (R00485, EC 3.5.1.1). Catalysed by L-asparaginase: THMIRHAT_14330.
* L-Aspartate <=> L-Asparagine. ATP + L-Aspartate + L-Glutamine + H2O <=> AMP + Diphosphate + L-Asparagine + L-Glutamate (R00578, EC 6.3.5.4). Catalysed by asparagine synthase (glutamine-hydrolysing): asnB (THMIRHAT_06890).
* L-Aspartate => N6-(1,2-Dicarboxyethyl)-AMP. GTP + IMP + L-Aspartate <=> GDP + Orthophosphate + N6-(1,2-Dicarboxyethyl)-AMP (R01135, EC 6.3.4.4). Catalysed by adenylosuccinate synthase: purA (THMIRHAT_15800).
* N6-(1,2-Dicarboxyethyl)-AMP => Fumarate. N6-(1,2-Dicarboxyethyl)-AMP <=> Fumarate + AMP (R01083, EC 4.3.2.2). Catalysed by adenylosuccinate lyase: THMIRHAT_14120.
* L-Aspartate => N-Carbamoyl-L-aspartate. Carbamoyl phosphate + L-Aspartate <=> Orthophosphate + N-Carbamoyl-L-aspartate (R01397, EC 2.1.3.2). Catalysed by aspartate carbamoyltransferase catalytic subunit: pyrB (THMIRHAT_04920).
* L-Aspartate => N-(L-Arginino)succinate. ATP + L-Citrulline + L-Aspartate <=> AMP + Diphosphate + N-(L-Arginino)succinate (R01954, EC 6.3.4.5). Catalysed by argininosuccinate synthase: argG (THMIRHAT_15770).
* N-(L-Arginino)succinate => Fumarate. N-(L-Arginino)succinate <=> Fumarate + L-Arginine (R01086, EC 4.3.2.1). Catalysed by argininosuccinate lyase: argH (THMIRHAT_01170).

The pathway described above: Alanine, aspartate and glutamate metabolism - Thiosulfativibrio zosterae
KEGG pathway tzo00250
Class: Metabolism > Amino acid metabolism
